GMP biosynthesis in Tardibacter chloracetimidivorans

Class: Purine metabolism. Proteins placed by automatic annotation (unreviewed entries).

Sub-pathway: GMP from XMP (L-Gln route)
Step 1 of 1: GMP synthase (glutamine-hydrolyzing) (EC 6.3.5.2). Genes: guaA (BSL82_17045, A0A1L3ZYR4)
  XMP + L-glutamine + ATP + H2O = GMP + L-glutamate + AMP + diphosphate + 2 H(+) [RHEA:11680]
